Organism: Desulfoprunum benzoelyticum. Proteins placed by automatic annotation (unreviewed entries).

Sub-pathway: L-glutamate 5-semialdehyde from L-glutamate
Step 1 of 2: glutamate 5-kinase (EC 2.7.2.11). Genes: proB (HNQ81_000137, A0A840UY57)
  L-glutamate + ATP = L-glutamyl 5-phosphate + ADP [RHEA:14877]
Step 2 of 2: glutamate-5-semialdehyde dehydrogenase (EC 1.2.1.41). Genes: proA (HNQ81_000138, A0A840UZM5)
  L-glutamate 5-semialdehyde + phosphate + NADP(+) = L-glutamyl 5-phosphate + NADPH + H(+) [RHEA:19541]

Sub-pathway: L-proline from L-glutamate 5-semialdehyde
Step 1 of 1: pyrroline-5-carboxylate reductase (EC 1.5.1.2). Genes: proC (HNQ81_000072, A0A840UL51)
  L-proline + NAD(+) = (S)-1-pyrroline-5-carboxylate + NADH + 2 H(+) [RHEA:14105]
  L-proline + NADP(+) = (S)-1-pyrroline-5-carboxylate + NADPH + 2 H(+) [RHEA:14109]

Pathway: L-proline biosynthesis (amino-acid biosynthesis) in Desulfoprunum benzoelyticum.
